EMBL GEMs Frankia discariae BCU110501: Alanine and Aspartate Metabolism
Organism: Frankia discariae BCU110501
6 reactions and 10 genes.
The model file names no subsystems; reactions are grouped by the subsystem or pathway that their identifiers have in BiGG, VMH, KEGG or MetaCyc, so a group may be only a fragment of its pathway.

1. Alanine racemase (ALAR), EC 5.1.1.1
   L-Alanine <-> D-Alanine  (cytosol)
   Genes: WP_018505095.1

2. D-Amino acid dehydrogenase (DAAD), EC 1.4.99.1
   D-Alanine + Flavin adenine dinucleotide oxidized + H2O -> Flavin adenine dinucleotide reduced + Ammonium + Pyruvate  (cytosol)
   Genes: WP_018504685.1

3. L-alanine transaminase (ALATA_L), EC 2.6.1.2
   2-Oxoglutarate + L-Alanine <-> L-Glutamate + Pyruvate  (cytosol)
   Genes: WP_018504019.1 or WP_026239408.1

4. Aspartate transaminase (ASPTA), EC 2.6.1.1
   2-Oxoglutarate + L-Aspartate <-> L-Glutamate + Oxaloacetate  (cytosol)
   Genes: WP_018502186.1 or WP_018504019.1 or WP_026239408.1 or WP_026240220.1 or WP_035751393.1

5. Asparagine synthase (glutamine-hydrolysing) (ASNS1), EC 6.3.5.4
   L-Aspartate + ATP + L-Glutamine + H2O -> AMP + L-Asparagine + L-Glutamate + H+ + Diphosphate  (cytosol)
   Genes: WP_026240318.1 or WP_084647173.1

6. L-aspartate oxidase (ASPO1), EC 1.4.3.2
   L-Aspartate + H2O + O2 -> Hydrogen peroxide + Ammonium + Oxaloacetate  (cytosol)
   Genes: WP_051105810.1